# Protein modification > tyrosine sulfation > tyrosyl protein sulfotransferase

Organism: Carpinus fangiana
Source: MapMan bin assignment (PLAZA 5.0)

Genes assigned to this bin (1):
- Cfa011305

Identifier: 18.6.1
Parent bin: Protein modification > tyrosine sulfation
